Organism: Oryza sativa Kitaake
Source: MapMan bin assignment (PLAZA 5.0)

Genes assigned to this bin (1):
- OsKitaake01g282300

MapMan bin: DNA damage response > nonhomologous end-joining (NHEJ) repair > DNA ligase (LIG6)
Identifier: 14.4.5
Parent bin: DNA damage response > nonhomologous end-joining (NHEJ) repair
